Glycine biosynthesis in Georhizobium profundi

Class: Amino-acid biosynthesis. Proteins placed by automatic annotation (unreviewed entries).

Sub-pathway: glycine from L-serine
Step 1 of 1: glycine hydroxymethyltransferase (EC 2.1.2.1). Genes: glyA (D5400_15010, A0A3S9B660)
  (6R)-5,10-methylene-5,6,7,8-tetrahydrofolate + glycine + H2O = (6S)-5,6,7,8-tetrahydrofolate + L-serine [RHEA:15481]
